Pathway: Regulation of actin cytoskeleton - Coturnix japonica (Japanese quail)
KEGG pathway cjo04810
Organism: Coturnix japonica (Japanese quail) (Eukaryotes > Animals > Birds > Galliformes)
Projected from a reference pathway through KEGG orthologs, so not all of it need apply to this organism.
Class: Cellular Processes > Cell motility

Interactions and regulation (reference wiring, genes placed by orthology)
  Key: -> activation, -| inhibition, => induced expression, =| repressed expression, --- binding, -+- dissociation, ..> indirect effect, -/- lost interaction, ... state change.
  1-Acyl-sn-glycerol 3-phosphate -> LPAR1 group (LPAR1, LPAR2, LPAR4, LPAR5)
  LPAR1 group -> GNA12/GNA13
  GNA12/GNA13 -> ARHGEF12
  ARHGEF12 -> RHOA
  RHOA -> ROCK1/ROCK2; DIAPH2
  RHOA -| RAC1/RAC2/RAC3
  RAC1/RAC2/RAC3 -> IQGAP1/IQGAP2; BAIAP2; PAK1 group (PAK1, PAK2, PAK3, PAK4, PAK5, PAK6)
  RAC1/RAC2/RAC3 -| the complex of ABI2 + NCKAP1/NCKAP1L + CYFIP1/CYFIP2
  PAK1 group phosphorylates ARHGEF6/ARHGEF7 and LIMK1/LIMK2
  PAK1 group -| MYLK4 group (MYLK4, MYLK, MYLK3, MYLK2, 107325036 [MYLK]) (phosphorylation)
  ARHGEF6/ARHGEF7 -> GIT1; RAC1/RAC2/RAC3
  ARHGEF6/ARHGEF7 -| ARHGEF12
  GIT1 -| PXN
  MYLK4 group phosphorylates MYL2 group (MYL2, MYL9, MYL10, 107310048 [MYL12])
  LIMK1/LIMK2 -| CFL2 (phosphorylation)
  the complex of ABI2 + NCKAP1/NCKAP1L + CYFIP1/CYFIP2 -| the complex of WASF1 + BRK1
  the complex of WASF1 + BRK1 -> ACTR2 group (ACTR2, ACTR3B, ACTR3, ARPC1A, ARPC1B, ARPC2, ARPC3, ARPC4, ARPC5, ARPC5L)
  BAIAP2 -> WASF2
  WASF2 -> ACTR2 group
  ROCK1/ROCK2 -> MYL2 group
  ROCK1/ROCK2 phosphorylates SLC9A1, PIP5K1C group (PIP5K1C, PIP5K1A, PIP5K1B, PIP4K2A, PIP4K2B, PIKFYVE) and LIMK1/LIMK2
  ROCK1/ROCK2 -| PPP1CA group (PPP1CA, PPP1CB, PPP1CC, PPP1R12A, PPP1R12B, PPP1R12C) (phosphorylation)
  PIP5K1C group is linked to VCL and ACTN1 via 1-Phosphatidyl-D-myo-inositol 4,5-bisphosphate/1-Phosphatidyl-1D-myo-inositol 3,4-bisphosphate
  SLC9A1 -> EZR/RDX/MSN
  PPP1CA group -| MYL2 group (dephosphorylation)
  DIAPH2 -> PFN3/PFN4/PFN2
  CXCL12 -> CXCR4
  CXCR4 -> GNA12/GNA13
  F2 -> F2R
  F2R -> GNA12/GNA13
  INS -> INSRR group (INSRR, EGFR, FGFR1, FGFR2, FGFR3, FGFR4, PDGFRA, PDGFRB)
  INSRR group -> SOS2/SOS1
  SOS2/SOS1 -> HRAS group (HRAS, KRAS, NRAS, RRAS2, MRAS)
  HRAS group -> BRAF/RAF1/MOS; PIK3CB group (PIK3CB, PIK3CA, PIK3CD, PIK3R3, PIK3R1, PIK3R2); ARHGEF6
  BRAF/RAF1/MOS phosphorylates MAP2K1/MAP2K2
  MAP2K1/MAP2K2 phosphorylates MAPK1
  MAPK1 -| ROCK1/ROCK2 (phosphorylation)
  ARHGEF6 -> RAC1/RAC2/RAC3
  EGF group (EGF, FGF1, FGF2, FGF9, FGF4, FGF3, FGF8, FGF5, FGF20, FGF16, FGF18, FGF7, FGF22, FGF10, FGF19, FGF23, PDGFA, PDGFB, PDGFD, PDGFC) -> INSRR group
  FN1 -> ITGA1 group (ITGA1, ITGA2, ITGA2B, ITGA3, ITGA4, ITGA6, ITGA7, ITGA8, ITGA9, ITGA10, ITGA11, ITGAV, ITGB1, ITGB2, ITGB3, ITGB4, ITGB5, ITGB6, ITGB7, ITGB8)
  ITGA1 group -> SRC; the complex of CRKL/CRK + BCAR1 + PTK2
  SRC phosphorylates ARHGAP35
  ARHGAP35 -| RHOA
  the complex of CRKL/CRK + BCAR1 + PTK2 -> DOCK1
  DOCK1 -> RAC1/RAC2/RAC3
  Acetylcholine -> BDKRB1 group (BDKRB1, BDKRB2, CHRM2, CHRM3, CHRM4, CHRM5)
  BDKRB1 group -> GNG12
  GNG12 -> FGD3; PAK1 group
  FGD3 -> CDC42
  CDC42 -> PAK1 group; IQGAP1/IQGAP2; DIAPH3; WASL
  DIAPH3 -> BAIAP2
  BAIAP2 -> ENAH
  WASL -> ACTR2 group
  KNG1 -> BDKRB1 group
  C5 group (C5, C6, C7, C8A, C8B, C8G) -> AKT1/AKT3/107307290 [AKT]
  AKT1/AKT3/107307290 [AKT] -> RGCC/107312799 [RGCC] (phosphorylation)
  RGCC/107312799 [RGCC] -> RHOA
  VAV2/VAV3/TIAM1 is linked to PIK3CB group via Phosphatidylinositol-3,4,5-trisphosphate
  VAV2/VAV3/TIAM1 -> RAC1/RAC2/RAC3
  APC/APC2 -> ARHGEF4/SPATA13
  ARHGEF4/SPATA13 -> RAC1/RAC2/RAC3
  ACTG1/ACTB/107318625 [ACTB_G1] --- ACTR2 group
  ACTG1/ACTB/107318625 [ACTB_G1] --- CFL2; PFN3/PFN4/PFN2; TMSB4X/107320133 [TMSB4]
  SSH3/SSH2/SSH1 dephosphorylates CFL2
  MYH9/MYH11/MYH10 --- ACTG1/ACTB/107318625 [ACTB_G1]; MYL2 group
  VCL is linked to PIP5K1C group via 1-Phosphatidyl-D-myo-inositol 4,5-bisphosphate/1-Phosphatidyl-1D-myo-inositol 3,4-bisphosphate
  PIP5K1C group -| SCIN/GSN

Genes
  LPAR1 (107306591): lysophosphatidic acid receptor 1 [K04289]
  LPAR2 (107307021): lysophosphatidic acid receptor 2 isoform X1 [K04291]
  LPAR4 (107312621): lysophosphatidic acid receptor 4 [K04275]
  LPAR5 (107318862): lysophosphatidic acid receptor 5 [K08390]
  CXCL12 (107315894): stromal cell-derived factor 1 [K10031]
  CXCR4 (107316951): C-X-C chemokine receptor type 4 [K04189]
  F2 (107314808): prothrombin [K01313; EC 3.4.21.5]
  F2R (107306072): proteinase-activated receptor 1 [K03914]
  INS (107314531): insulin [K04526]
  EGF (107313609): pro-epidermal growth factor isoform X1 [K04357]
  FGF1 (107320055): fibroblast growth factor 1 isoform X1 [K18496]
  FGF2 (107313543): fibroblast growth factor 2 isoform X1 [K18497]
  FGF9 (107308312): fibroblast growth factor 9 [K04358]
  FGF4 (107314467): fibroblast growth factor 4 [K04358]
  FGF3 (107314469): fibroblast growth factor 3 [K04358]
  FGF8 (107315948): fibroblast growth factor 8 isoform X1 [K04358]
  FGF5 (107313516): fibroblast growth factor 5 isoform X1 [K04358]
  FGF20 (107313688): fibroblast growth factor 20 [K04358]
  FGF16 (107312883): fibroblast growth factor 16 [K04358]
  FGF18 (107320505): fibroblast growth factor 18 isoform X1 [K04358]
  FGF7 (107318735): fibroblast growth factor 7 isoform X1 [K04358]
  FGF22 (107325468): fibroblast growth factor 22 isoform X1 [K04358]
  FGF10 (107305970): fibroblast growth factor 10 [K04358]
  FGF19 (107314429): fibroblast growth factor 19 [K22603]
  FGF23 (107317989): fibroblast growth factor 23 [K22428]
  PDGFA (107320713): platelet-derived growth factor subunit A isoform X1 [K04359]
  PDGFB (107312675): platelet-derived growth factor subunit B [K17386]
  PDGFD (107308377): platelet-derived growth factor D isoform X1 [K05450]
  PDGFC (107313060): platelet-derived growth factor C [K05450]
  INSRR (107324417): insulin receptor-related protein [K05086; EC 2.7.10.1]
  EGFR (107309802): epidermal growth factor receptor isoform X1 [K04361; EC 2.7.10.1]
  FGFR1 (107323773): fibroblast growth factor receptor 1 isoform X1 [K04362; EC 2.7.10.1]
  FGFR2 (107316195): fibroblast growth factor receptor 2 isoform X1 [K05093; EC 2.7.10.1]
  FGFR3 (107313983): LOW QUALITY PROTEIN: fibroblast growth factor receptor 3 [K05094; EC 2.7.10.1]
  FGFR4 (107320486): fibroblast growth factor receptor 4 isoform X1 [K05095; EC 2.7.10.1]
  PDGFRA (107313741): platelet-derived growth factor receptor alpha [K04363; EC 2.7.10.1]
  PDGFRB (107320191): platelet-derived growth factor receptor beta [K05089; EC 2.7.10.1]
  FN1 (107316471): fibronectin 1 precursor [K05717]
  ITGA1 (107305976): integrin alpha-1 [K06480]
  ITGA2 (107305978): integrin alpha-2 [K06481]
  ITGA2B (107325000): integrin alpha-IIb [K06476]
  ITGA3 (107325069): integrin alpha-3 [K06482]
  ITGA4 (107316604): integrin alpha-4 [K06483]
  ITGA6 (107316693): integrin alpha-6 isoform X1 [K06485]
  ITGA7 (107325796): integrin alpha-7 isoform X1 [K06583]
  ITGA8 (107309024): integrin alpha-8 [K06584]
  ITGA9 (107309871): LOW QUALITY PROTEIN: integrin alpha-9 [K06585]
  ITGA10 (107324318): integrin alpha-10 [K06586]
  ITGA11 (107318934): integrin alpha-11 isoform X1 [K06587]
  ITGAV (107316434): integrin alpha-V [K06487]
  ITGB1 (107308921): integrin beta-1 precursor [K05719]
  ITGB2 (107316393): integrin beta-2 [K06464]
  ITGB3 (107325258): integrin beta-3 isoform X1 [K06493]
  ITGB4 (107322089): integrin beta-4 isoform X1 [K06525]
  ITGB5 (107316778): integrin beta-5 [K06588]
  ITGB6 (107317016): integrin beta-6 [K06589]
  ITGB7 (107306950): integrin beta-7 isoform X1 [K06590]
  ITGB8 (107309198): integrin beta-8 isoform X1 [K06591]
  KNG1 (107318178): kininogen-1 [K03898]
  BDKRB1 (107315220): B1 bradykinin receptor [K03915]
  BDKRB2 (107315219): B2 bradykinin receptor isoform X1 [K03916]
  CHRM2 (107315784): muscarinic acetylcholine receptor M2 [K04130]
  CHRM3 (107311351): muscarinic acetylcholine receptor M3 isoform X1 [K04131]
  CHRM4 (107314777): muscarinic acetylcholine receptor M4 isoform X1 [K04132]
  CHRM5 (107314936): muscarinic acetylcholine receptor M5 [K04133]
  C5 (107321798): LOW QUALITY PROTEIN: complement C5 [K03994]
  C6 (107305972): complement component C6 [K03995]
  C7 (107305965): complement component C7 [K03996]
  C8A (107317700): complement component C8 alpha chain [K03997]
  C8B (107317701): complement component C8 beta chain isoform X1 [K03998]
  C8G (107321659): complement component C8 gamma chain [K03999]
  GNA12 (107320696): guanine nucleotide-binding protein subunit alpha-12 isoform X1 [K04346]
  GNA13 (107322109): guanine nucleotide-binding protein subunit alpha-13 [K04639]
  GNG12 (107317807): guanine nucleotide-binding protein G(I)/G(S)/G(O) subunit gamma-12 [K04347]
  FGD3 (107319719): FYVE, RhoGEF and PH domain-containing protein 3 isoform X3 [K05722]
  PTK2 (107310587): focal adhesion kinase 1 isoform X1 [K05725; EC 2.7.10.2]
  BCAR1 (107319194): breast cancer anti-estrogen resistance protein 1 isoform X3 [K05726]
  CRKL (107321452): crk-like protein [K04438]
  CRK (107322427): adapter molecule crk isoform X1 [K04438]
  DOCK1 (107316266): dedicator of cytokinesis protein 1 isoform X1 [K13708]
  SRC (107322939): proto-oncogene tyrosine-protein kinase Src [K05704; EC 2.7.10.2]
  SOS2 (107315513): son of sevenless homolog 2 isoform X1 [K03099]
  SOS1 (107310899): son of sevenless homolog 1 isoform X1 [K03099]
  HRAS (107314494): GTPase HRas isoform X1 [K02833]
  KRAS (107317023): GTPase KRas isoform X1 [K07827]
  NRAS (107324818): GTPase NRas [K07828]
  RRAS2 (107314640): ras-related protein R-Ras2 isoform X1 [K07830]
  MRAS (107316847): ras-related protein M-Ras [K07831]
  ARHGEF6 (107312695): rho guanine nucleotide exchange factor 6 isoform X1 [K05729]
  PIK3CB (107317945): phosphatidylinositol 4,5-bisphosphate 3-kinase catalytic subunit beta isoform [K00922; EC 2.7.1.153]
  PIK3CA (107318114): phosphatidylinositol 4,5-bisphosphate 3-kinase catalytic subunit alpha isoform [K00922; EC 2.7.1.153]
  PIK3CD (107323497): LOW QUALITY PROTEIN: phosphatidylinositol 4,5-bisphosphate 3-kinase catalytic subunit delta isoform [K00922; EC 2.7.1.153]
  PIK3R3 (107317608): phosphatidylinositol 3-kinase regulatory subunit gamma isoform X1 [K02649]
  PIK3R1 (107305909): phosphatidylinositol 3-kinase regulatory subunit alpha isoform X1 [K02649]
  PIK3R2 (107325533): phosphatidylinositol 3-kinase regulatory subunit beta [K02649]
  VAV2 (107321867): guanine nucleotide exchange factor VAV2 isoform X1 [K05730]
  VAV3 (107317163): guanine nucleotide exchange factor VAV3 isoform X1 [K05730]
  TIAM1 (107322765): T-lymphoma invasion and metastasis-inducing protein 1 isoform X1 [K05731]
  BRAF (107315883): serine/threonine-protein kinase B-raf isoform X2 [K04365; EC 2.7.11.1]
  RAF1 (107319673): RAF proto-oncogene serine/threonine-protein kinase isoform X1 [K04366; EC 2.7.11.1]
  MOS (107310179): proto-oncogene serine/threonine-protein kinase mos [K04367; EC 2.7.11.1]
  MAP2K1 (107318921): dual specificity mitogen-activated protein kinase kinase 1 isoform X1 [K04368; EC 2.7.12.2]
  MAP2K2 (107325595): dual specificity mitogen-activated protein kinase kinase 2 isoform X1 [K04369; EC 2.7.12.2]
  MAPK1 (107321038): mitogen-activated protein kinase 1 [K04371; EC 2.7.11.24]
  107307290: RAC-beta serine/threonine-protein kinase-like [K04456; EC 2.7.11.1]
  AKT1 (107315293): RAC-alpha serine/threonine-protein kinase [K04456; EC 2.7.11.1]
  AKT3 (107311258): RAC-gamma serine/threonine-protein kinase isoform X1 [K04456; EC 2.7.11.1]
  RGCC (107308107): regulator of cell cycle RGCC [K26108]
  107312799: regulator of cell cycle RGCC-like [K26108]
  ARHGEF12 (107324215): rho guanine nucleotide exchange factor 12 isoform X1 [K07532]
  ARHGAP35 (107307186): rho GTPase-activating protein 35 [K05732]
  RHOA (107319611): transforming protein RhoA [K04513]
  RAC1 (107320829): ras-related C3 botulinum toxin substrate 1 isoform X2 [K04392]
  RAC2 (107313854): ras-related C3 botulinum toxin substrate 2 isoform X1 [K07860]
  RAC3 (107322082): ras-related C3 botulinum toxin substrate 3 [K07861]
  CDC42 (107323393): cell division control protein 42 homolog isoform X1 [K04393]
  PAK1 (107308538): serine/threonine-protein kinase PAK 1 [K04409; EC 2.7.11.1]
  PAK2 (107317911): serine/threonine-protein kinase PAK 2 [K04410; EC 2.7.11.1]
  PAK3 (107312836): serine/threonine-protein kinase PAK 3 [K05733; EC 2.7.11.1]
  PAK4 (107307364): serine/threonine-protein kinase PAK 4 isoform X1 [K05734; EC 2.7.11.1]
  PAK5 (107310935): serine/threonine-protein kinase PAK 5 isoform X1 [K05736; EC 2.7.11.1]
  PAK6 (107314231): serine/threonine-protein kinase PAK 6 isoform X1 [K05735; EC 2.7.11.1]
  ARHGEF7 (107307948): rho guanine nucleotide exchange factor 7 isoform X3 [K13710]
  GIT1 (107322491): ARF GTPase-activating protein GIT1 isoform X1 [K05737]
  ROCK1 (107310033): rho-associated protein kinase 1 isoform X2 [K04514; EC 2.7.11.39]
  ROCK2 (107312208): rho-associated protein kinase 2 isoform X1 [K17388; EC 2.7.11.39]
  107325036: myosin light chain kinase, smooth muscle-like [K00907; EC 2.7.11.18]
  MYLK4 (107309576): LOW QUALITY PROTEIN: myosin light chain kinase family member 4 [K00907; EC 2.7.11.18]
  MYLK (107316813): myosin light chain kinase, smooth muscle isoform X1 [K00907; EC 2.7.11.18]
  MYLK3 (107319273): myosin light chain kinase 3 isoform X1 [K00907; EC 2.7.11.18]
  MYLK2 (107323244): myosin light chain kinase 2, skeletal/cardiac muscle [K00907; EC 2.7.11.18]
  PPP1CA (107314245): serine/threonine-protein phosphatase PP1-alpha catalytic subunit [K06269; EC 3.1.3.16]
  PPP1CB (107311180): serine/threonine-protein phosphatase PP1-beta catalytic subunit [K06269; EC 3.1.3.16]
  PPP1CC (107321188): serine/threonine-protein phosphatase PP1-gamma catalytic subunit [K06269; EC 3.1.3.16]
  PPP1R12A (107311018): protein phosphatase 1 regulatory subunit 12A isoform X1 [K06270]
  PPP1R12B (107324641): protein phosphatase 1 regulatory subunit 12B isoform X1 [K12329]
  PPP1R12C (107307229): LOW QUALITY PROTEIN: protein phosphatase 1 regulatory subunit 12C [K17457]
  MYL2 (107321507): myosin regulatory light chain 2, ventricular/cardiac muscle isoform [K10351]
  MYL9 (107322805): myosin regulatory light polypeptide 9 [K12755]
  MYL10 (107322704): myosin regulatory light chain 10 isoform X1 [K12756]
  107310048: myosin regulatory light chain 2, smooth muscle minor isoform [K12757]
  MYH9 (107313708): myosin-9 [K10352]
  MYH11 (107320663): myosin-11 isoform X1 [K10352]
  MYH10 (107322116): myosin-10 isoform X1 [K10352]
  DIAPH2 (107312709): LOW QUALITY PROTEIN: protein diaphanous homolog 2 [K05741]
  SLC9A1 (107323990): sodium/hydrogen exchanger 1 [K05742]
  PIP5K1C (107325498): phosphatidylinositol 4-phosphate 5-kinase type-1 gamma isoform X3 [K00889; EC 2.7.1.68]
  PIP5K1A (107324564): phosphatidylinositol 4-phosphate 5-kinase type-1 alpha isoform X1 [K00889; EC 2.7.1.68]
  PIP5K1B (107306182): phosphatidylinositol 4-phosphate 5-kinase type-1 beta isoform X1 [K00889; EC 2.7.1.68]
  PIP4K2A (107308969): phosphatidylinositol 5-phosphate 4-kinase type-2 alpha isoform X1 [K00920; EC 2.7.1.149]
  PIP4K2B (107325155): phosphatidylinositol 5-phosphate 4-kinase type-2 beta isoform X1 [K00920; EC 2.7.1.149]
  PIKFYVE (107316589): 1-phosphatidylinositol 3-phosphate 5-kinase isoform X2 [K00921; EC 2.7.1.150]
  LIMK1 (107322610): LIM domain kinase 1 [K05743; EC 2.7.11.1]
  LIMK2 (107321328): LIM domain kinase 2 isoform X1 [K05744; EC 2.7.11.1]
  DIAPH3 (107308095): protein diaphanous homolog 3 isoform X1 [K05745]
  BAIAP2 (107322209): brain-specific angiogenesis inhibitor 1-associated protein 2 isoform X1 [K05627]
  ENAH (107311026): protein enabled homolog isoform X1 [K05746]
  WASL (107308918): neural Wiskott-Aldrich syndrome protein isoform X1 [K23612]
  WASF2 (107324004): wiskott-Aldrich syndrome protein family member 2 [K05748]
  CYFIP1 (107307633): cytoplasmic FMR1-interacting protein 1 [K05749]
  CYFIP2 (107320412): cytoplasmic FMR1-interacting protein 2 [K05749]
  NCKAP1 (107316449): nck-associated protein 1 isoform X1 [K05750]
  NCKAP1L (107325731): LOW QUALITY PROTEIN: nck-associated protein 1-like [K05750]
  ABI2 (107316603): abl interactor 2 isoform X1 [K05751]
  BRK1 (107319609): protein BRICK1 [K05752]
  WASF1 (107311898): wiskott-Aldrich syndrome protein family member 1 [K05753]
  ACTR2 (107310682): actin-related protein 2 [K17260]
  ACTR3B (107308761): actin-related protein 3B [K18584]
  ACTR3 (107316929): actin-related protein 3 [K18584]
  ARPC1A (107320628): actin-related protein 2/3 complex subunit 1A [K05757]
  ARPC1B (107320629): actin-related protein 2/3 complex subunit 1B [K05757]
  ARPC2 (107316961): actin-related protein 2/3 complex subunit 2 [K05758]
  ARPC3 (107321136): actin-related protein 2/3 complex subunit 3 [K05756]
  ARPC4 (107319804): actin-related protein 2/3 complex subunit 4 [K05755]
  ARPC5 (107317208): actin-related protein 2/3 complex subunit 5 [K05754]
  ARPC5L (107321946): actin-related protein 2/3 complex subunit 5-like protein [K05754]
  ACTG1 (107322234): actin, cytoplasmic 2 [K05692]
  ACTB (107320606): actin, cytoplasmic 1 [K05692]
  107318625: actin, cytoplasmic type 5 [K05692]
  PFN3 (107311001): LOW QUALITY PROTEIN: profilin-3 [K05759]
  PFN4 (107312268): profilin-4 [K05759]
  PFN2 (107318404): profilin-2 isoform X1 [K05759]
  PXN (107321237): paxillin isoform X1 [K05760]
  EZR (107311637): ezrin [K08007]
  RDX (107308347): radixin isoform X1 [K05762]
  MSN (107312557): moesin isoform X1 [K05763]
  TMSB4X (107325932): thymosin beta-4 [K05764]
  107320133: thymosin beta-12-like [K05764]
  CFL2 (107315052): cofilin-2 isoform X1 [K05765]
  SSH3 (107314189): protein phosphatase Slingshot homolog 3 isoform X1 [K05766; EC 3.1.3.16, 3.1.3.48]
  SSH2 (107322627): protein phosphatase Slingshot homolog 2 isoform X1 [K05766; EC 3.1.3.16, 3.1.3.48]
  SSH1 (107321297): protein phosphatase Slingshot homolog 1 isoform X1 [K05766; EC 3.1.3.16, 3.1.3.48]
  VCL (107315809): vinculin isoform X1 [K05700]
  IQGAP1 (107318890): ras GTPase-activating-like protein IQGAP1 isoform X2 [K16848]
  IQGAP2 (107306056): ras GTPase-activating-like protein IQGAP2 isoform X1 [K05767]
  SCIN (107309118): adseverin [K05768]
  GSN (107321755): gelsolin isoform X1 [K05768]
  ACTN1 (107314914): alpha-actinin-1 isoform X1 [K05699]
  APC (107306337): adenomatous polyposis coli protein isoform X1 [K02085]
  APC2 (107325420): adenomatous polyposis coli protein 2 [K02085]
  ARHGEF4 (107317822): rho guanine nucleotide exchange factor 4 isoform X1 [K05769]
  SPATA13 (107308300): spermatogenesis-associated protein 13 isoform X3 [K05769]
